Organism: Planktothrix tepida PCC 9214. Proteins placed by automatic annotation (unreviewed entries).

Member: 5-amino-6-(D-ribitylamino)uracil--L-tyrosine 4-hydroxyphenyl transferase (EC 2.5.1.147). Genes: cofH (PL9214710017, A0A1J1LSZ1)
  5-amino-6-(D-ribitylamino)uracil + L-tyrosine + S-adenosyl-L-methionine = 5-amino-5-(4-hydroxybenzyl)-6-(D-ribitylimino)-5,6-dihydrouracil + 2-iminoacetate + 5'-deoxyadenosine + L-methionine + H(+) [RHEA:55200]
Member: 7,8-didemethyl-8-hydroxy-5-deazariboflavin synthase (EC 4.3.1.32). Genes: cofG (PL9214520162, A0A1J1LMF5)
  5-amino-5-(4-hydroxybenzyl)-6-(D-ribitylimino)-5,6-dihydrouracil + S-adenosyl-L-methionine = 7,8-didemethyl-8-hydroxy-5-deazariboflavin + 5'-deoxyadenosine + L-methionine + NH4(+) + H(+) [RHEA:55204]

Pathway: coenzyme F0 biosynthesis (cofactor biosynthesis) in Planktothrix tepida PCC 9214.
